Organism: Vibrio maritimus. Proteins placed by automatic annotation (unreviewed entries).

Member: aldose 1-epimerase (EC 5.1.3.3). Genes: JCM19235_6515 (A0A090SEP2), JCM19240_4826 (A0A090T7H1)
  alpha-D-glucose = beta-D-glucose [RHEA:10264]

Pathway: hexose metabolism (carbohydrate metabolism) in Vibrio maritimus.
